# Porphyrin metabolism - Shewanella sediminis
KEGG pathway sse00860
Organism: Shewanella sediminis (Prokaryotes > Bacteria > other Gammaproteobacteria > Shewanella)
Projected from a reference pathway through KEGG orthologs, so not all of it need apply to this organism.
Class: Metabolism > Metabolism of cofactors and vitamins

## Heme biosynthesis, plants and bacteria, glutamate => heme (module M00121, complete in this genome)
1. L-Glutamate => L-Glutamyl-tRNA(Glu). tRNA(Glu) + L-Glutamate + ATP <=> L-Glutamyl-tRNA(Glu) + Diphosphate + AMP (R05578, EC 6.1.1.17). Catalysed by glutamyl-tRNA synthetase: Ssed_2906.
2. L-Glutamyl-tRNA(Glu) => (S)-4-Amino-5-oxopentanoate. L-Glutamyl-tRNA(Glu) + NADPH + H+ <=> (S)-4-Amino-5-oxopentanoate + tRNA(Glu) + NADP+ (R04109, EC 1.2.1.70). Catalysed by glutamyl-tRNA reductase: Ssed_3460.
3. (S)-4-Amino-5-oxopentanoate => 5-Aminolevulinate. 5-Aminolevulinate <=> (S)-4-Amino-5-oxopentanoate (R02272, EC 5.4.3.8). Catalysed by glutamate-1-semialdehyde 2,1-aminomutase: Ssed_1088, Ssed_3645, Ssed_3708.
4. 5-Aminolevulinate => Porphobilinogen. 2 5-Aminolevulinate <=> Porphobilinogen + 2 H2O (R00036, EC 4.2.1.24). Catalysed by porphobilinogen synthase: Ssed_4105.
5. Porphobilinogen => Hydroxymethylbilane. 4 Porphobilinogen + H2O <=> Hydroxymethylbilane + 4 Ammonia (R00084, EC 2.5.1.61). Catalysed by hydroxymethylbilane synthase: Ssed_4133.
6. Hydroxymethylbilane => Uroporphyrinogen III. Hydroxymethylbilane <=> Uroporphyrinogen III + H2O (R03165, EC 4.2.1.75). Catalysed by uroporphyrinogen-III synthase: Ssed_4134.
7. Uroporphyrinogen III => Coproporphyrinogen III. Uroporphyrinogen III <=> Coproporphyrinogen III + 4 CO2 (R03197, EC 4.1.1.37). Catalysed by uroporphyrinogen decarboxylase: Ssed_0440.
8. Coproporphyrinogen III => Protoporphyrinogen IX. Coproporphyrinogen III + Oxygen <=> Protoporphyrinogen IX + 2 CO2 + 2 H2O (R03220, EC 1.3.3.3). Catalysed by coproporphyrinogen III oxidase: Ssed_0042. Alternatively: Coproporphyrinogen III + 2 S-Adenosyl-L-methionine <=> Protoporphyrinogen IX + 2 CO2 + 2 L-Methionine + 2 5'-Deoxyadenosine (R06895, EC 1.3.98.3). Catalysed by oxygen-independent coproporphyrinogen III oxidase: Ssed_0090.
9. Protoporphyrinogen IX => Protoporphyrin. Protoporphyrinogen IX + 3 Quinone <=> Protoporphyrin + 3 Hydroquinone (R09489, EC 1.3.5.3). Catalysed by menaquinone-dependent protoporphyrinogen oxidase: Ssed_0027, Ssed_0029, Ssed_3790.
10. Protoporphyrin => Heme. Protoporphyrin + Fe2+ <=> Heme + 2 H+ (R00310, EC 4.98.1.1). Catalysed by protoporphyrin/coproporphyrin ferrochelatase: Ssed_1235, Ssed_2846.

## Cobalamin biosynthesis, cobyrinate a,c-diamide => cobalamin (module M00122, complete in this genome)
1. Cob(II)yrinate a,c diamide => Adenosyl cobyrinate a,c diamide. 2 ATP + 2 Cob(II)yrinate a,c diamide + [Reduced NADPH---hemoprotein reductase] <=> 2 Triphosphate + 2 Adenosyl cobyrinate a,c diamide + [Oxidized NADPH---hemoprotein reductase] (R12184, EC 2.5.1.17). Catalysed by cob(I)alamin adenosyltransferase: Ssed_2154, Ssed_3730.
2. Adenosyl cobyrinate a,c diamide => Adenosyl cobyrinate hexaamide. Adenosyl cobyrinate a,c diamide + 4 L-Glutamine + 4 ATP + 4 H2O <=> Adenosyl cobyrinate hexaamide + 4 L-Glutamate + 4 Orthophosphate + 4 ADP (R05225, EC 6.3.5.10). Catalysed by adenosylcobyric acid synthase: Ssed_2157, Ssed_3731.
3. Adenosyl cobyrinate hexaamide => Adenosyl cobinamide. ATP + Adenosyl cobyrinate hexaamide + (R)-1-Aminopropan-2-ol <=> ADP + Orthophosphate + Adenosyl cobinamide (R07302, EC 6.3.1.10). Catalysed by cobalamin biosynthesis protein CobC: Ssed_2090; adenosylcobinamide-phosphate synthase: Ssed_1114, cobD (Ssed_2089).
4. Adenosyl cobinamide => Adenosyl cobinamide phosphate. Adenosyl cobinamide + ATP <=> Adenosyl cobinamide phosphate + ADP (R05221, EC 2.7.1.156). Catalysed by adenosylcobinamide kinase / adenosylcobinamide-phosphate guanylyltransferase: cobinamide kinase (Ssed_2160), Ssed_2162, Ssed_3732. Alternatively: Adenosyl cobinamide + GTP <=> Adenosyl cobinamide phosphate + GDP (R06558, EC 2.7.1.156). Catalysed by adenosylcobinamide kinase / adenosylcobinamide-phosphate guanylyltransferase: cobinamide kinase, Ssed_2162, Ssed_3732.
  Alternative to steps 3-4: Adenosyl cobyrinate hexaamide => Adenosyl cobinamide phosphate. Adenosyl cobyrinate hexaamide + D-1-Aminopropan-2-ol O-phosphate + ATP <=> Adenosyl cobinamide phosphate + ADP + Orthophosphate (R06529, EC 6.3.1.10). Catalysed by cobalamin biosynthesis protein CobC: Ssed_2090; adenosylcobinamide-phosphate synthase: Ssed_1114, cobD.
5. Adenosyl cobinamide phosphate => Adenosine-GDP-cobinamide. Adenosyl cobinamide phosphate + GTP <=> Adenosine-GDP-cobinamide + Diphosphate (R05222, EC 2.7.7.62). Catalysed by adenosylcobinamide kinase / adenosylcobinamide-phosphate guanylyltransferase: cobinamide kinase, Ssed_2162, Ssed_3732.
6. New starting compound: Dimethylbenzimidazole => N1-(5-Phospho-alpha-D-ribosyl)-5,6-dimethylbenzimidazole. Nicotinate D-ribonucleotide + Dimethylbenzimidazole <=> Nicotinate + N1-(5-Phospho-alpha-D-ribosyl)-5,6-dimethylbenzimidazole + H+ (R04148, EC 2.4.2.21). Catalysed by nicotinate-nucleotide--dimethylbenzimidazole phosphoribosyltransferase: Ssed_3734.
7. N1-(5-Phospho-alpha-D-ribosyl)-5,6-dimethylbenzimidazole => alpha-Ribazole. N1-(5-Phospho-alpha-D-ribosyl)-5,6-dimethylbenzimidazole + H2O <=> alpha-Ribazole + Orthophosphate (R04594, EC 3.1.3.73). Catalysed by alpha-ribazole phosphatase: Ssed_2159, Ssed_3737.
8. Adenosine-GDP-cobinamide + alpha-Ribazole => Cobamide coenzyme. Cobamide coenzyme + GMP <=> Adenosine-GDP-cobinamide + alpha-Ribazole (R05223, EC 2.7.8.26). Catalysed by adenosylcobinamide-GDP ribazoletransferase: Ssed_2155, Ssed_3733.

## Cobalamin biosynthesis, anaerobic, uroporphyrinogen III => sirohydrochlorin => cobyrinate a,c-diamide (module M00924, partly present)
1. Uroporphyrinogen III => Precorrin 2. 2 S-Adenosyl-L-methionine + Uroporphyrinogen III <=> 2 S-Adenosyl-L-homocysteine + Precorrin 2 (R03194, EC 2.1.1.107). Catalysed by uroporphyrin-III C-methyltransferase: Ssed_2088, Ssed_2768, Ssed_3797; uroporphyrin-III C-methyltransferase: Ssed_4135.
2. Precorrin 2 => Sirohydrochlorin. Precorrin 2 + NAD+ <=> Sirohydrochlorin + NADH + H+ (R03947, EC 1.3.1.76). Catalysed by precorrin-2 dehydrogenase: Ssed_2886.
3. Sirohydrochlorin => Cobalt-sirohydrochlorin. Sirohydrochlorin + Cobalt ion <=> Cobalt-sirohydrochlorin + 2 H+ (R05807, EC 4.99.1.3). Catalysed by sirohydrochlorin cobaltochelatase: Ssed_2085.
4. Cobalt-sirohydrochlorin => Cobalt-factor III. Cobalt-sirohydrochlorin + S-Adenosyl-L-methionine <=> Cobalt-factor III + S-Adenosyl-L-homocysteine (R05808, EC 2.1.1.151). Catalysed by precorrin-2/cobalt-factor-2 C20-methyltransferase: Ssed_2083.
5. Cobalt-factor III => Cobalt-precorrin 4. Reaction R11580. No gene is listed for this step.
6. Cobalt-precorrin 4 => Cobalt-precorrin 5A. Cobalt-precorrin 4 + S-Adenosyl-L-methionine <=> Cobalt-precorrin 5A + S-Adenosyl-L-homocysteine (R05810, EC 2.1.1.271). Catalysed by precorrin-4/cobalt-precorrin-4 C11-methyltransferase: Ssed_2087.
7. Cobalt-precorrin 5A => Cobalt-precorrin 5B. Cobalt-precorrin 5A + H2O <=> Cobalt-precorrin 5B + Acetaldehyde (R07772, EC 3.7.1.12). Catalysed by cobalt-precorrin 5A hydrolase: Ssed_2084.
8. Cobalt-precorrin 5B => Cobalt-precorrin 6. Cobalt-precorrin 5B + S-Adenosyl-L-methionine <=> Cobalt-precorrin 6 + S-Adenosyl-L-homocysteine (R07773, EC 2.1.1.195). Catalysed by cobalt-precorrin-5B (C1)-methyltransferase: Ssed_2080.
9. Cobalt-precorrin 6 => Cobalt-dihydro-precorrin 6. Reaction R05812. No gene is listed for this step.
10. Cobalt-dihydro-precorrin 6 => Cobalt-precorrin 7. Cobalt-dihydro-precorrin 6 + S-Adenosyl-L-methionine <=> Cobalt-precorrin 7 + S-Adenosyl-L-homocysteine + CO2 (R07774, EC 2.1.1.196). Catalysed by precorrin-6B C5,15-methyltransferase / cobalt-precorrin-6B C5,C15-methyltransferase: Ssed_2082.
11. Cobalt-precorrin 7 => Cobalt-precorrin 8. Cobalt-precorrin 7 + S-Adenosyl-L-methionine <=> Cobalt-precorrin 8 + S-Adenosyl-L-homocysteine (R07775, EC 2.1.1.289). Catalysed by precorrin-6B C5,15-methyltransferase / cobalt-precorrin-6B C5,C15-methyltransferase: Ssed_2082.
12. Cobalt-precorrin 8 <=> Cobyrinate (R05814, EC 5.4.99.60). Catalysed by precorrin-8X/cobalt-precorrin-8 methylmutase: Ssed_2081.
13. Cobyrinate => Cob(II)yrinate a,c diamide. Cobyrinate + 2 L-Glutamine + 2 ATP + 2 H2O <=> Cob(II)yrinate a,c diamide + 2 L-Glutamate + 2 ADP + 2 Orthophosphate (R05815, EC 6.3.5.11). Catalysed by cobyrinic acid a,c-diamide synthase: Ssed_2156.

## Cobalamin biosynthesis, aerobic, uroporphyrinogen III => precorrin 2 => cobyrinate a,c-diamide (module M00925, partly present)
1. Uroporphyrinogen III => Precorrin 2. Reaction R03194 (Ssed_2088, Ssed_2768, Ssed_3797, Ssed_4135), as in step 1 of module M00924.
2. Precorrin 2 => Precorrin 3A. S-Adenosyl-L-methionine + Precorrin 2 <=> S-Adenosyl-L-homocysteine + Precorrin 3A + H+ (R03948, EC 2.1.1.130). Catalysed by precorrin-2/cobalt-factor-2 C20-methyltransferase: Ssed_2083.
3. Precorrin 3A => Precorrin 3B. Reaction R05217. No gene is listed for this step.
4. Precorrin 3B => Precorrin 4. Reaction R05180. No gene is listed for this step.
5. Precorrin 4 => Precorrin 5. S-Adenosyl-L-methionine + Precorrin 4 <=> S-Adenosyl-L-homocysteine + Precorrin 5 (R05181, EC 2.1.1.133). Catalysed by precorrin-4/cobalt-precorrin-4 C11-methyltransferase: Ssed_2087.
6. Precorrin 5 => Precorrin 6X. Reaction R05219. No gene is listed for this step.
7. Precorrin 6X => Precorrin 6Y. Reaction R05150. No gene is listed for this step.
8. Precorrin 6Y => Precorrin 8X. 2 S-Adenosyl-L-methionine + Precorrin 6Y <=> 2 S-Adenosyl-L-homocysteine + Precorrin 8X + CO2 (R05149, EC 2.1.1.132). Catalysed by precorrin-6B C5,15-methyltransferase / cobalt-precorrin-6B C5,C15-methyltransferase: Ssed_2082.
9. Precorrin 8X <=> Hydrogenobyrinate (R05177, EC 5.4.99.61). Catalysed by precorrin-8X/cobalt-precorrin-8 methylmutase: Ssed_2081.
10. Hydrogenobyrinate => Hydrogenobyrinate a,c diamide. Hydrogenobyrinate + 2 L-Glutamine + 2 ATP + 2 H2O <=> Hydrogenobyrinate a,c diamide + 2 Orthophosphate + 2 L-Glutamate + 2 ADP (R05224, EC 6.3.5.9). Catalysed by cobyrinic acid a,c-diamide synthase: Ssed_2156.
11. Hydrogenobyrinate a,c diamide => Cob(II)yrinate a,c diamide. Reaction R05227. No gene is listed for this step.

## Further reactions
  Coproporphyrin III => Fe-coproporphyrin III. Fe-coproporphyrin III + 2 H+ <=> Coproporphyrin III + Fe2+ (R11329, EC 4.99.1.9). Catalysed by protoporphyrin/coproporphyrin ferrochelatase: Ssed_1235, Ssed_2846.
  Cob(I)yrinate a,c diamide => Adenosyl cobyrinate a,c diamide. Cob(I)yrinate a,c diamide + ATP <=> Adenosyl cobyrinate a,c diamide + Triphosphate (R05220, EC 2.5.1.17). Catalysed by cob(I)alamin adenosyltransferase: Ssed_2154, Ssed_3730.
  Uroporphyrinogen I => Coproporphyrinogen I. Uroporphyrinogen I <=> Coproporphyrinogen I + 4 CO2 (R04972, EC 4.1.1.37). Catalysed by uroporphyrinogen decarboxylase: Ssed_0440.
  Fe2+ => Fe3+. Oxygen + 4 Fe2+ + 4 H+ <=> 4 Fe3+ + 2 H2O (R00078, EC 1.16.3.1). Catalysed by bacterioferritin: Ssed_2230, Ssed_2231.
  Heme => Heme O. Heme + H2O + trans,trans-Farnesyl diphosphate <=> Heme O + Diphosphate (R07411, EC 2.5.1.141). Catalysed by heme o synthase: Ssed_0190.
  Heme O => Heme A. Heme O + H2O + 2 Acceptor <=> Heme A + 2 Reduced acceptor (R07412, EC 1.17.99.9). Catalysed by heme a synthase: Ssed_0191.
  Cob(I)alamin => Cobamide coenzyme. ATP + Cob(I)alamin <=> Triphosphate + Cobamide coenzyme (R01492, EC 2.5.1.17). Catalysed by cob(I)alamin adenosyltransferase: Ssed_2154, Ssed_3730.
  Cobinamide => Adenosyl cobinamide. ATP + Cobinamide <=> Triphosphate + Adenosyl cobinamide (R07268, EC 2.5.1.17). Catalysed by cob(I)alamin adenosyltransferase: Ssed_2154, Ssed_3730.

## Modules complete in this genome
  Heme biosynthesis, plants and bacteria, glutamate => heme (M00121)
  Cobalamin biosynthesis, cobyrinate a,c-diamide => cobalamin (M00122)
